# Bostr.27895s0056 targets

Organism: Boechera stricta
Source: PlantRegMap
Method: promoter scan with the factor's binding motif, no further support

Genes with the motif in their promoter (216):
Bostr.0124s0087 Bostr.0124s0088 Bostr.0124s0171 Bostr.0124s0173 Bostr.0124s0174 Bostr.0556s0019 Bostr.0556s0020 Bostr.0556s0246 Bostr.0556s0272 Bostr.0556s0289 Bostr.0556s0297 Bostr.0556s0447 Bostr.0556s0449 Bostr.0556s0645 Bostr.0556s0658 Bostr.0556s0711 Bostr.0568s0072 Bostr.0568s0075 Bostr.0568s0258 Bostr.0568s0475 Bostr.0597s0038 Bostr.0597s0087 Bostr.0597s0159 Bostr.0597s0193 Bostr.0697s0055
Bostr.10040s0225 Bostr.10040s0226 Bostr.10040s0227 Bostr.10040s0255 Bostr.10058s0044 Bostr.10199s0064 Bostr.10273s0099 Bostr.10273s0420 Bostr.10273s0444 Bostr.10273s0486 Bostr.10689s0076 Bostr.10689s0077 Bostr.10689s0108 Bostr.11568s0050 Bostr.12302s0097 Bostr.12659s0089 Bostr.12659s0165 Bostr.12659s0237 Bostr.12659s0295 Bostr.12911s0001 Bostr.13083s0056 Bostr.13129s0059 Bostr.13129s0114 Bostr.13129s0374 Bostr.13129s0375
Bostr.13129s0443 Bostr.13158s0252 Bostr.13158s0253 Bostr.13158s0277 Bostr.13158s0292 Bostr.13158s0296 Bostr.13158s0304 Bostr.13158s0318 Bostr.13208s0024 Bostr.13208s0025 Bostr.13671s0231 Bostr.13671s0320 Bostr.13671s0344 Bostr.13671s0461 Bostr.13671s0483 Bostr.14419s0043 Bostr.14419s0050 Bostr.14547s0007 Bostr.14881s0012 Bostr.15697s0031 Bostr.15697s0237 Bostr.15697s0243 Bostr.15697s0244 Bostr.15697s0374 Bostr.15774s0010
Bostr.16335s0044 Bostr.17208s0001 Bostr.17584s0013 Bostr.17775s0015 Bostr.18473s0209 Bostr.18473s0293 Bostr.18473s0294 Bostr.19046s0026 Bostr.19046s0027 Bostr.19424s0008 Bostr.19424s0069 Bostr.19424s0075 Bostr.19424s0077 Bostr.19424s0267 Bostr.19424s0306 Bostr.19424s0340 Bostr.19424s0426 Bostr.19424s0578 Bostr.19424s0677 Bostr.19424s0895 Bostr.19424s0948 Bostr.19424s1092 Bostr.19424s1124 Bostr.19427s0028 Bostr.20129s0143
Bostr.20129s0271 Bostr.20129s0379 Bostr.20129s0380 Bostr.20903s0050 Bostr.20903s0110 Bostr.21132s0008 Bostr.2128s0036 Bostr.2128s0105 Bostr.2199s0037 Bostr.23794s0364 Bostr.23794s0405 Bostr.23794s0419 Bostr.23794s0622 Bostr.23794s0796 Bostr.24146s0001 Bostr.25219s0467 Bostr.25453s0001 Bostr.25463s0092 Bostr.25494s0019 Bostr.25494s0052 Bostr.25542s0011 Bostr.25542s0012 Bostr.25542s0050 Bostr.25542s0121 Bostr.25542s0133
Bostr.25542s0170 Bostr.25542s0210 Bostr.25570s0006 Bostr.2570s0059 Bostr.2570s0192 Bostr.2570s0266 Bostr.25993s0049 Bostr.25993s0406 Bostr.25993s0407 Bostr.25993s0530 Bostr.2618s0034 Bostr.2618s0035 Bostr.2618s0057 Bostr.2618s0062 Bostr.26326s0115 Bostr.26527s0319 Bostr.26527s0320 Bostr.26527s0391 Bostr.26527s0464 Bostr.26675s0110 Bostr.26675s0405 Bostr.26833s0360 Bostr.26833s0587 Bostr.26833s0945 Bostr.26959s0262
Bostr.27895s0066 Bostr.27895s0136 Bostr.27991s0006 Bostr.27991s0031 Bostr.28243s0004 Bostr.28625s0074 Bostr.28625s0120 Bostr.28625s0208 Bostr.28794s0006 Bostr.2902s0016 Bostr.2902s0017 Bostr.2902s0283 Bostr.29044s0001 Bostr.29223s0003 Bostr.29223s0139 Bostr.29223s0203 Bostr.29808s0003 Bostr.29827s0121 Bostr.29827s0180 Bostr.29827s0221 Bostr.29827s0242 Bostr.2983s0069 Bostr.2983s0104 Bostr.2983s0174 Bostr.30275s0377
Bostr.3148s0080 Bostr.3148s0096 Bostr.3148s0185 Bostr.3148s0200 Bostr.3148s0280 Bostr.3359s0020 Bostr.3359s0152 Bostr.3640s0170 Bostr.3751s0020 Bostr.3751s0021 Bostr.3853s0001 Bostr.3877s0033 Bostr.4485s0001 Bostr.5022s0007 Bostr.5022s0065 Bostr.5325s0017 Bostr.5763s0055 Bostr.6251s0100 Bostr.6864s0095 Bostr.6864s0282 Bostr.7128s0041 Bostr.7128s0069 Bostr.7128s0311 Bostr.7128s0431 Bostr.7128s0474
Bostr.7128s0653 Bostr.7200s0010 Bostr.7867s0030 Bostr.7867s0319 Bostr.7867s0364 Bostr.7867s0505 Bostr.7867s0657 Bostr.7867s0715 Bostr.7867s0821 Bostr.7867s0840 Bostr.7867s1359 Bostr.7867s1627 Bostr.8819s0180 Bostr.9017s0013 Bostr.9638s0011 Bostr.9638s0053
